Adenosylcobalamin biosynthesis in Marivita geojedonensis

Class: Cofactor biosynthesis. Proteins placed by automatic annotation (unreviewed entries).

Sub-pathway: adenosylcobalamin from cob(II)yrinate a,c-diamide
Step 2 of 7: corrinoid adenosyltransferase (EC 2.5.1.17). Genes: MGEO_17985 (A0A1X4NF52)
  2 cob(II)yrinate a,c diamide + reduced [electron-transfer flavoprotein] + 2 ATP = 2 adenosylcob(III)yrinate a,c-diamide + 2 triphosphate + oxidized [electron-transfer flavoprotein] + 3 H(+) [RHEA:11528]
  2 cob(II)alamin + reduced [electron-transfer flavoprotein] + 2 ATP = 2 adenosylcob(III)alamin + 2 triphosphate + oxidized [electron-transfer flavoprotein] + 3 H(+) [RHEA:28671]

Not placed at a step:
Other members. Genes: cobQ (MGEO_05375, A0A1X4NN42)
